Pathway: Naphthalene degradation - Silicimonas algicola
KEGG pathway salo00626
Organism: Silicimonas algicola (Prokaryotes > Bacteria > Alphaproteobacteria > Silicimonas)
Projected from a reference pathway through KEGG orthologs, so not all of it need apply to this organism.
Class: Metabolism > Xenobiotics biodegradation and metabolism

Reactions:
* 1-Hydroxymethylnaphthalene => 1-Naphthaldehyde. 1-Hydroxymethylnaphthalene + NAD+ <=> 1-Naphthaldehyde + NADH + H+ (R06917, EC 1.1.1.1). Catalysed by S-(hydroxymethyl)glutathione dehydrogenase / alcohol dehydrogenase: EF888_17685, EF888_19405; alcohol dehydrogenase, propanol-preferring: EF888_03545.
* (2-Naphthyl)methanol => 2-Naphthaldehyde. (2-Naphthyl)methanol + NAD+ <=> 2-Naphthaldehyde + NADH + H+ (R06927, EC 1.1.1.1). Catalysed by S-(hydroxymethyl)glutathione dehydrogenase / alcohol dehydrogenase: EF888_17685, EF888_19405; alcohol dehydrogenase, propanol-preferring: EF888_03545.
